Organism: Oryza sativa ssp. indica
Source: MapMan bin assignment (PLAZA 5.0)

Genes assigned to this bin (1):
- OsR498G0511161200.01

MapMan bin: Protein homeostasis > ubiquitin-proteasome system > membrane-associated protein degradation > chloroplast-associated protein degradation (CHLORAD) > protein retrotranslocase (SP2)
Identifier: 19.2.4.3.2
Parent bin: Protein homeostasis > ubiquitin-proteasome system > membrane-associated protein degradation > chloroplast-associated protein degradation (CHLORAD)
